Starch and sucrose metabolism - Dyadobacter chenwenxiniae
KEGG pathway dcn00500
Organism: Dyadobacter chenwenxiniae (Prokaryotes > Bacteria > Bacteroidota > Dyadobacter)
Derived from the reference map by orthology, which does not show that the pathway is active here.
Class: Metabolism > Carbohydrate metabolism

## Trehalose biosynthesis, D-glucose-1P => trehalose (module M00565, partly present)
Step 1: D-Glucose 1-phosphate => ADP-glucose. Reaction R00948. No gene is listed for this step.
Step 2: ADP-glucose => Amylose. ADP-glucose + Amylose <=> ADP + Amylose (R02421, EC 2.4.1.21). Catalysed by starch synthase: MUK70_19375.
Step 3: Amylose <=> Starch (R02110, EC 2.4.1.18). Catalysed by 1,4-alpha-glucan branching enzyme: glgB (MUK70_01980), MUK70_02270, glgB (MUK70_03295).
Step 4: Starch => Maltodextrin. Starch + n H2O <=> (n+1) Maltodextrin (R11261, EC 3.2.1.68). Catalysed by isoamylase: glgX (MUK70_05865), glgX (MUK70_09380).
Step 5: Maltodextrin <=> 1-alpha-D-[(1->4)-alpha-D-Glucosyl](n-1)-alpha-D-glucopyranoside. Reaction R01824. No gene is listed for this step.
Step 6: 1-alpha-D-[(1->4)-alpha-D-Glucosyl](n-1)-alpha-D-glucopyranoside => alpha,alpha-Trehalose. 1-alpha-D-[(1->4)-alpha-D-Glucosyl](n-1)-alpha-D-glucopyranoside + H2O <=> alpha,alpha-Trehalose + Maltodextrin (R11256, EC 3.2.1.141). Catalysed by maltooligosyltrehalose trehalohydrolase: treZ (MUK70_08965).

## Glycogen degradation, glycogen => glucose-6P (module M00855, partly present)
Step 1: Starch => D-Glucose 1-phosphate. Starch + Orthophosphate <=> Amylose + D-Glucose 1-phosphate (R02111, EC 2.4.1.1). Catalysed by glycogen phosphorylase: glgP (MUK70_26805).
Step 2: D-Glucose 1-phosphate <=> D-Glucose 6-phosphate (R08639, EC 5.4.2.2). Catalysed by phosphoglucomutase: MUK70_17055.

## Further reactions
  D-Glucose 1-phosphate => UDP-glucose. UTP + D-Glucose 1-phosphate <=> Diphosphate + UDP-glucose (R00289, EC 2.7.7.9). Catalysed by UTP--glucose-1-phosphate uridylyltransferase: galU (MUK70_18685).
  D-Glucose => D-Glucose 6-phosphate. ATP + D-Glucose <=> ADP + D-Glucose 6-phosphate (R00299, EC 2.7.1.2). Catalysed by glucokinase: MUK70_22760.
  alpha,alpha-Trehalose => D-Glucose. alpha,alpha-Trehalose + H2O <=> 2 D-Glucose (R00010, EC 3.2.1.28). Catalysed by alpha,alpha-trehalase: treA (MUK70_29630).
  beta-D-Glucose 1-phosphate <=> D-Glucose 6-phosphate (R11310, EC 5.4.2.6). Catalysed by beta-phosphoglucomutase: pgmB (MUK70_29200).
  D-Glucose 6-phosphate <=> D-Fructose 6-phosphate (R00771, EC 5.3.1.9). Catalysed by glucose-6-phosphate isomerase: pgi (MUK70_09315).
  UDP-glucose + D-Glucose 6-phosphate => alpha,alpha'-Trehalose 6-phosphate. UDP-glucose + alpha-D-Glucose 6-phosphate <=> UDP + alpha,alpha'-Trehalose 6-phosphate (R02737, EC 2.4.1.15). Catalysed by trehalose 6-phosphate synthase/phosphatase: MUK70_07090.
  alpha,alpha'-Trehalose 6-phosphate => alpha,alpha-Trehalose. alpha,alpha'-Trehalose 6-phosphate + H2O <=> alpha,alpha-Trehalose + Orthophosphate (R02778, EC 3.1.3.12). Catalysed by trehalose 6-phosphate synthase/phosphatase: MUK70_07090.
  D-Glucose 1-phosphate + ADP-glucose => alpha-Maltose 1-phosphate. ADP-glucose + D-Glucose 1-phosphate <=> ADP + alpha-Maltose 1-phosphate (R11530, EC 2.4.1.342). Catalysed by alpha-maltose-1-phosphate synthase: MUK70_05170.
  alpha-Maltose 1-phosphate => Amylose. alpha-Maltose 1-phosphate + Amylose(n) <=> Orthophosphate + Amylose(n+2) (R09994, EC 2.4.99.16). Catalysed by starch synthase (maltosyl-transferring): MUK70_01990.
  Cellobiose => D-Glucose. Cellobiose + H2O <=> 2 D-Glucose (R00306, EC 3.2.1.21). Catalysed by beta-glucosidase: MUK70_17405.
  Cellulose => Cellodextrin. Cellulose + H2O <=> Cellulose + Cellodextrin (R11307, EC 3.2.1.4). Catalysed by endoglucanase: MUK70_02600, MUK70_13780.
  Cellodextrin => Cellobiose + D-Glucose. Cellodextrin + (n-2) H2O <=> (n-2) D-Glucose + Cellobiose (R02887, EC 3.2.1.21). Catalysed by beta-glucosidase: MUK70_17405.
  Cellodextrin <=> Cellobiose (R11308, EC 3.2.1.4). Catalysed by endoglucanase: MUK70_02600, MUK70_13780.
  Starch <=> Dextrin + Maltose (R02112, EC 3.2.1.1). Catalysed by alpha-amylase: MUK70_05800, MUK70_12285; maltose alpha-D-glucosyltransferase / alpha-amylase: treS (MUK70_01985), MUK70_02780.
  Maltose => D-Glucose. Maltose + H2O <=> 2 D-Glucose (R00028, EC 3.2.1.20). Catalysed by alpha-glucosidase: MUK70_12995.
  Maltose => D-Glucose + beta-D-Glucose 1-phosphate. Maltose + Orthophosphate <=> D-Glucose + beta-D-Glucose 1-phosphate (R01555, EC 2.4.1.8). Catalysed by maltose phosphorylase: MUK70_29205.
  Maltose <=> alpha,alpha-Trehalose (R01557, EC 5.4.99.16). Catalysed by maltose alpha-D-glucosyltransferase / alpha-amylase: treS, MUK70_02780.
  Maltodextrin => Maltose. Maltodextrin + H2O <=> Maltose (R11262, EC 3.2.1.1). Catalysed by alpha-amylase: MUK70_05800, MUK70_12285; maltose alpha-D-glucosyltransferase / alpha-amylase: treS, MUK70_02780.
  Sucrose => D-Glucose + D-Fructose. Sucrose + H2O <=> D-Fructose + D-Glucose (R00801, EC 3.2.1.20). Catalysed by alpha-glucosidase: MUK70_12995.
  D-Fructose => D-Fructose 6-phosphate. ATP + D-Fructose <=> ADP + D-Fructose 6-phosphate (R00760, EC 2.7.1.4). Catalysed by fructokinase: MUK70_04620, MUK70_13635.
  beta-D-Glucoside => D-Glucose. beta-D-Glucoside + H2O <=> D-Glucose + ROH (R03527, EC 3.2.1.21). Catalysed by beta-glucosidase: MUK70_17405.
